Organism: Vogesella XCS3, genome GCF_020616155.1 (Betaproteobacteria); 15 of 16 orthologous groups of one pathway present.

- GltA, Citrate synthase (COG0372; EC 2.3.3.16): LCH97_RS02735 (WP_227303269.1, 381 aa), LCH97_RS08415 (WP_227305046.1, 429 aa)
- AcnA, Aconitase A (COG1048; EC 4.2.1.3): LCH97_RS02730 (WP_227303268.1, 872 aa)
- AcnB, Aconitase B (COG1049; EC 4.2.1.3): LCH97_RS05440 (WP_227303887.1, 863 aa)
- Icd, Isocitrate dehydrogenase (COG0538; EC 1.1.1.42): LCH97_RS15905 (WP_227302525.1, 409 aa)
- IcdM, Isocitrate dehydrogenase (COG2838; EC 1.1.1.42): LCH97_RS15910 (WP_227302526.1, 745 aa)
- LeuB, Isocitrate dehydrogenase (COG0473; EC 1.1.1.42): LCH97_RS02280 (WP_227303185.1, 354 aa), LCH97_RS15160 (WP_227302418.1, 329 aa)
- SucA, 2-oxoglutarate dehydrogenase complex, dehydrogenase (E1) component (COG0567; EC 1.2.4.2): LCH97_RS08410 (WP_227305044.1, 942 aa)
- SucD, Succinyl-CoA synthetase, alpha subunit (COG0074; EC 6.2.1.5): LCH97_RS08390 (WP_017506953.1, 294 aa)
- SucC, Succinyl-CoA synthetase, beta subunit (COG0045; EC 6.2.1.5): LCH97_RS08395 (WP_227305035.1, 389 aa)
- SdhA, Succinate dehydrogenase, flavoprotein subunit (COG1053; EC 1.3.5.1): LCH97_RS08430 (WP_026107609.1, 588 aa)
- SdhB/FrdB, Succinate dehydrogenase, Fe-S protein subunit (COG0479; EC 1.3.5.1): LCH97_RS08425 (WP_017506946.1, 234 aa)
- TtdA, Fumarate hydratase class I, N-terminal domain (COG1951; EC 4.2.1.2): LCH97_RS17305 (WP_227302720.1, 510 aa)
- FumA, Fumarate hydratase class I, C-terminal domain (COG1838; EC 4.2.1.2): LCH97_RS17305 (WP_227302720.1, 510 aa)
- Mdh, Malate dehydrogenase (COG0039; EC 1.1.1.37): LCH97_RS08450 (WP_227305050.1, 326 aa)
- AllD, Malate dehydrogenase (COG2055; EC 1.1.1.37): LCH97_RS00155 (WP_227302831.1, 352 aa)
Not found in this genome: FumC (COG0114)

Pathway or system: TCA cycle.
